MapMan bin: Cellular respiration > glycolysis > cytosolic glycolysis > glyceraldehyde 3-phosphate dehydrogenase activities > NADP-dependent glyceraldehyde 3-phosphate dehydrogenase
Species: Setaria italica
Database: MapMan bin assignment (PLAZA 5.0)
Identifier: 2.1.1.4.2
Parent bin: Cellular respiration > glycolysis > cytosolic glycolysis > glyceraldehyde 3-phosphate dehydrogenase activities

Genes assigned to this bin (1):
- Seita.6G162900
